Pathway: Sulfur metabolism - Arcobacter cloacae
KEGG pathway aclo00920
Organism: Arcobacter cloacae (Prokaryotes > Bacteria > Campylobacterota > Arcobacter)
Derived from the reference map by orthology, which does not show that the pathway is active here.
Class: Metabolism > Energy metabolism

Sulfur is an essential element for life and the metabolism of organic sulfur compounds plays an important role in the global sulfur cycle. Sulfur occurs in various oxidation states ranging from +6 in sulfate to -2 in sulfide (H2S). Sulfate reduction can occur in both an energy consuming assimilatory pathway and an energy producing dissimilatory pathway. The assimilatory pathway, which is found in a wide range of organisms, produces reduced sulfur compounds for the biosynthesis of S-containing amino acids and does not lead to direct excretion of sulfide. In the dissimilatory pathway, which is restricted to obligatory anaerobic bacterial and archaeal lineages, sulfate (or sulfur) is the terminal electron acceptor of the respiratory chain producing large quantities of inorganic sulfide. Both pathways start from the activation of sulfate by reaction with ATP to form adenylyl sulfate (APS). In the assimilatory pathway APS is converted to 3'-phosphoadenylyl sulfate (PAPS) and then reduced to sulfite, and sulfite is further reduced to sulfide by the assimilatory sulfite reductase. In the dissimilatory pathway APS is directly reduced to sulfite, and sulfite is further reduced to sulfide by the dissimilatory sulfite reductase. The capacity for oxidation of sulfur is quite widespread among bacteria and archaea, comprising phototrophs and chemolithoautotrophs. The SOX (sulfur-oxidation) system is a well-known sulfur oxidation pathway and is found in both photosynthetic and non-photosynthetic sulfur-oxidizing bacteria. Green sulfur bacteria and purple sulfur bacteria carry out anoxygenic photosynthesis with reduced sulfur compounds such as sulfide and elemental sulfur, as well as thiosulfate (in some species with the SOX system), as the electron donor for photoautotrophic growth. In some chemolithoautotrophic sulfur oxidizers (such as Thiobacillus denitrificans), it has been suggested that dissimilatory sulfur reduction enzymes operate in the reverse direction, forming a sulfur oxidation pathway from sulfite to APS and then to sulfate.

Cysteine biosynthesis, serine => cysteine (module M00021, complete in this genome)
1. L-Serine => O-Acetyl-L-serine. L-Serine + Acetyl-CoA <=> O-Acetyl-L-serine + CoA (R00586, EC 2.3.1.30). Catalysed by serine O-acetyltransferase: cysE (ACLO_1068).
2. O-Acetyl-L-serine + Hydrogen sulfide => L-Cysteine. O-Acetyl-L-serine + Hydrogen sulfide <=> L-Cysteine + Acetate (R00897, EC 2.5.1.47). Catalysed by cysteine synthase: cysK (ACLO_2621).

Assimilatory sulfate reduction, sulfate => H2S (module M00176, partly present)
1. Sulfate <=> Adenylyl sulfate. ATP + Sulfate <=> Diphosphate + Adenylyl sulfate (R00529, EC 2.7.7.4). Catalysed by sulfate adenylyltransferase subunit 1: cysN (ACLO_2625); sulfate adenylyltransferase subunit 2: cysD (ACLO_2624).
2. Adenylyl sulfate => 3'-Phosphoadenylyl sulfate. Reaction R00509. No gene is listed for this step.
3. 3'-Phosphoadenylyl sulfate => Sulfite. Thioredoxin + 3'-Phosphoadenylyl sulfate <=> Thioredoxin disulfide + Sulfite + Adenosine 3',5'-bisphosphate (R02021, EC 1.8.4.8). Catalysed by phosphoadenosine phosphosulfate reductase: cysH (ACLO_2623).
4. Sulfite <=> Hydrogen sulfide. Hydrogen sulfide + 3 NADP+ + 3 H2O <=> Sulfite + 3 NADPH + 3 H+ (R00858, EC 1.8.1.2). Catalysed by sulfite reductase (NADPH) flavoprotein alpha-component: cysJ (ACLO_0852). Alternatively: Hydrogen sulfide + 6 Oxidized ferredoxin + 3 H2O <=> Sulfite + 6 Reduced ferredoxin + 6 H+ (R00859, EC 1.8.7.1). Catalysed by sulfite reductase (ferredoxin): nirA (ACLO_2322), cysI (ACLO_2626).

Further reactions
* Thiosulfate => Sulfate. Thiosulfate + 5 H2O + 8 Ferricytochrome c <=> 2 Sulfate + 8 Ferrocytochrome c + 10 H+ (R10151). Catalysed by L-cysteine S-thiosulfotransferase: soxA (ACLO_0694); L-cysteine S-thiosulfotransferase: soxX (ACLO_0691); S-sulfosulfanyl-L-cysteine sulfohydrolase: soxB (ACLO_0696); sulfane dehydrogenase subunit SoxC: soxC (ACLO_0689); sulfur-oxidizing protein SoxY: soxY (ACLO_0692); sulfur-oxidizing protein SoxZ: soxZ (ACLO_0693); S-disulfanyl-L-cysteine oxidoreductase SoxD: soxD (ACLO_0690).
* Hydrogen sulfide => Sulfur. Hydrogen sulfide + 2 Ferricytochrome c <=> Sulfur + 2 Ferrocytochrome c + 2 H+ (R09499, EC 1.8.2.3). Catalysed by sulfide dehydrogenase [flavocytochrome c] flavoprotein chain: ACLO_1688; cytochrome subunit of sulfide dehydrogenase: ACLO_1687.
* 3'-Phosphoadenylyl sulfate => Adenylyl sulfate. 3'-Phosphoadenylyl sulfate + H2O <=> Adenylyl sulfate + Orthophosphate (R00508, EC 3.1.3.7). Catalysed by bifunctional oligoribonuclease and PAP phosphatase NrnA: nrnA (ACLO_2376).
* O-Succinyl-L-homoserine + Hydrogen sulfide => Succinate + L-Homocysteine. O-Succinyl-L-homoserine + Hydrogen sulfide <=> L-Homocysteine + Succinate (R01288, EC 2.5.1.48). Catalysed by cystathionine gamma-synthase: ACLO_1953.
* Hydrogen sulfide => Polysulfide. n Hydrogen sulfide + n Quinone <=> Polysulfide + n Hydroquinone (R10152, EC 1.8.5.4). Catalysed by sulfide:quinone oxidoreductase: ACLO_0179.
* Thiosulfate => Sulfite. Thiosulfate + Cyanide ion <=> Sulfite + Thiocyanate (R01931, EC 2.8.1.1). Catalysed by thiosulfate/3-mercaptopyruvate sulfurtransferase: ACLO_1095, ACLO_1711.
* L-Homoserine => O-Succinyl-L-homoserine. Succinyl-CoA + L-Homoserine <=> CoA + O-Succinyl-L-homoserine (R01777, EC 2.3.1.46). Catalysed by homoserine O-acetyltransferase/O-succinyltransferase: metX (ACLO_1114).

Other genes on the map
* sbp (ACLO_2638): sulfate ABC transporter, sulfate binding protein [K23163]
* cysT (ACLO_2637): sulfate ABC transporter CysATW, permease protein CysT [K02046]
* cysW (ACLO_2636): sulfate ABC transporter CysATW, permease protein CysW [K02047]
* cysA (ACLO_2635): sulfate ABC transporter CysATW, ATP-binding protein CysA [K02045; EC 7.3.2.3]

Modules complete in this genome
* Cysteine biosynthesis, serine => cysteine (M00021)
* Sulfur oxidation, SOX system, thiosulfate => sulfate (M00595)
* Sulfide oxidation, sulfide => sulfur (M00985)
